Carbapenem biosynthesis - Neisseria lisongii
KEGG pathway nls00332
Organism: Neisseria lisongii (Prokaryotes > Bacteria > Betaproteobacteria > Neisseria)
The steps and any description are KEGG's general ones. This genome's genes are matched to them by orthology.
Class: Metabolism > Biosynthesis of other secondary metabolites

Reactions
L-Glutamate => L-Glutamyl 5-phosphate. ATP + L-Glutamate <=> ADP + L-Glutamyl 5-phosphate (R00239, EC 2.7.2.11). Catalysed by glutamate 5-kinase: proB (PJU73_07785).
L-Glutamyl 5-phosphate => L-Glutamate 5-semialdehyde. L-Glutamate 5-semialdehyde + Orthophosphate + NADP+ <=> L-Glutamyl 5-phosphate + NADPH + H+ (R03313, EC 1.2.1.41). Catalysed by glutamate-5-semialdehyde dehydrogenase: PJU73_02210.
